Pathway: Vancomycin resistance - Sedimentisphaera cyanobacteriorum L21-RPul-D3
KEGG pathway pbu01502
Organism: Sedimentisphaera cyanobacteriorum L21-RPul-D3 (Prokaryotes > Bacteria > Planctomycetota > Sedimentisphaera)
Derived from the reference map by orthology, which does not show that the pathway is active here.
Class: Human Diseases > Drug resistance: antimicrobial

Vancomycin (VCM) is a glycopeptide antibiotic agent that inhibits the synthesis of peptidolgycan in the production of bacterial cell walls. It is active in most Gram-positive bacteria and acts by binding to the D-Ala-D-Ala C-terminus of pentapeptide, thus blocking the addition of subunits to the peptidoglycan backbone. The resistance to VCM was first described among enterococci in the late 1980s in Europe. Subsequently, vancomycin-resistant enteococci (VRE) have been observed in many countries. The genes encoding resistance are carried on plasmids that can tranfer themselves from cell to cell and on tranponsons that can jump from plamids to the chromosome. Up to now, at least six resistance operon types are characterized, namely VanA, VanB, VanC, VanD, VanE and VanG. The VanA and VanB operons are detected on plasmids or in the chromosome, whereas the rest are found in the chromosome. In addition, Streptomyces, which is non-pathogenic, non-glycopeptide-producing actinomycete, also shows high-level resistance to VCM. In Streptomyces, novel genes (vanK and vanJ) are characterized with no counterparts found in the resistance clusters of pathogenic bacteria. The expression of vancomycin resistance pathway is induced by the VanS-VanR two component system, and D-Ala-D-Lac or D-Ala-D-Ser dipsipeptides are formed in place of D-Ala-D-Ala dipeptide. Thus, VCM cannot bind to pentadepsipeptide[D-Lac] or pentadepsipeptide[D-Ser]. The D-Ala-D-Lac variation shows high levels of resistance to VCM, especially in VanA type, wheras the D-Ala-D-Ser variation shows low levels of resistance. The modified pepidoglycan can interact with cross-linking enzymes (PBPs), thus cell wall is successfully formed.

Genes
* ddlB (L21SP3_02042): D-alanine--D-alanine ligase B [K01921; EC 6.3.2.4]
* alr1 (L21SP3_01270): Alanine racemase 1 [K01775; EC 5.1.1.1]
* murF (L21SP3_01357): UDP-N-acetylmuramoyl-tripeptide--D-alanyl-D-alanine ligase [K01929; EC 6.3.2.10]
* mraY (L21SP3_01358): Phospho-N-acetylmuramoyl-pentapeptide-transferase [K01000; EC 2.7.8.13]
* murG (L21SP3_02072): UDP-N-acetylglucosamine--N-acetylmuramyl-(pentapeptide) pyrophosphoryl-undecaprenol N-acetylglucosamine transferase [K02563; EC 2.4.1.227]
